Vesicle trafficking > post-Golgi trafficking > clathrin coated vesicle (CCV) machinery > clathrin triskelion structure > light chain
Lupinus albus, MapMan bin assignment (PLAZA 5.0)

Identifier: 22.3.1.1.2
Parent bin: Vesicle trafficking > post-Golgi trafficking > clathrin coated vesicle (CCV) machinery > clathrin triskelion structure

Genes assigned to this bin (8):
Lalb_Chr01g0005321, Lalb_Chr01g0013611, Lalb_Chr03g0029351, Lalb_Chr05g0218381, Lalb_Chr09g0327581, Lalb_Chr16g0383651, Lalb_Chr18g0059731, Lalb_Chr20g0121991
